# Photosynthesis > photophosphorylation > photosystem II > photosynthetic acclimation > non-photochemical quenching (NPQ) > qE/qZ-type quenching > pH-sensor protein (PsbS)

Organism: Actinidia chinensis
Source: MapMan bin assignment (PLAZA 5.0)

Genes assigned to this bin (2):
- Actinidia03469
- Actinidia29466

Identifier: 1.1.1.5.3.1.1
Parent bin: Photosynthesis > photophosphorylation > photosystem II > photosynthetic acclimation > non-photochemical quenching (NPQ) > qE/qZ-type quenching
